Glycolate biosynthesis in Hoeflea phototrophica DFL-43

Class: Organic acid metabolism. Proteins placed by automatic annotation (unreviewed entries).

Sub-pathway: glycolate from 2-phosphoglycolate
Step 1 of 1: phosphoglycolate phosphatase (EC 3.1.3.18). Genes: HPDFL43_09862 (A9D6L0), HPDFL43_10886 (A9DF43)
  2-phosphoglycolate + H2O = glycolate + phosphate [RHEA:14369]
